Alternate Carbon Metabolism in Nocardia vinacea NBRC 16497
Subsystem of EMBL GEMs Nocardia vinacea NBRC 16497, a genome-scale metabolic model of Nocardia vinacea NBRC 16497. It holds 99 reactions and 123 genes.
The model file names no subsystems; reactions are grouped by the subsystem or pathway that their identifiers have in BiGG, VMH, KEGG or MetaCyc, so a group may be only a fragment of its pathway.

- H2O + 2-Hydroxyhepta-2-4-dienedioate -> 2,4-Dihydroxyhept-2-enedioate in the cytosol. 2hh24dd hydratase, encoded by WP_040686234.1 or WP_040693658.1.
- 2,4-Dihydroxyhept-2-enedioate -> Pyruvate + Succinic semialdehyde in the cytosol. 2,4-dihydroxyhept-2-ene-1,7-dioic acid aldolase (EC 4.1.2.52), no gene assigned.
- 3-hydroxycinnamic acid + H+ + NADH + O2 -> 2,3-dihydroxicinnamic acid + H2O + NAD+ in the cytosol. 3-hydroxycinnamate hydroxylase (EC 1.14.13.127), encoded by WP_040688175.1.
- 2,3-dihydroxicinnamic acid + O2 -> H+ + 2-hydroxy-6-ketononatrienedioate in the cytosol. 2,3-dihydroxycinnamate 1,2-dioxygenase (EC 1.13.11.16), encoded by WP_051183299.1.
- H2O + 2-hydroxy-6-ketononatrienedioate -> Fumarate + H+ + 2-Oxopent-4-enoate in the cytosol. 2-hydroxy-6-ketononotrienedioate hydrolase (EC 3.7.1.14), encoded by WP_040686244.1.
- H2O + 2-Oxopent-4-enoate -> 4-Hydroxy-2-oxopentanoate in the cytosol. 2-oxopent-4-enoate hydratase (EC 4.2.1.80), encoded by WP_040686234.1 or WP_051181832.1.
- 4-Hydroxy-2-oxopentanoate -> Acetaldehyde + Pyruvate in the cytosol. 4-hydroxy-2-oxopentanoate aldolase (EC 4.1.3.39), encoded by WP_040686236.1 or WP_040700225.1.
- Acetaldehyde + H2O + NAD+ -> Acetate + 2 H+ + NADH in the cytosol. Aldehyde dehydrogenase (acetaldehyde, NAD) (EC 1.2.1.5), encoded by WP_040685755.1 or WP_040699341.1 or WP_040699413.1 or WP_040700887.1 or WP_040701521.1 or WP_051183420.1 or WP_085998621.1 or (WP_040695023.1 and WP_051181617.1).
- Acetaldehyde + H2O + NADP+ -> Acetate + 2 H+ + NADPH in the cytosol. Aldehyde dehydrogenase (acetaldehyde, NADP) (EC 1.2.1.5), encoded by WP_040690512.1 or WP_040700887.1.
- 3-(3-hydroxy-phenyl)propionate + H+ + NADH + O2 -> 3-(2,3-Dihydroxyphenyl)propanoate + H2O + NAD+ in the cytosol. 3-(3-hydroxy-phenyl)propionate hydroxylase (EC 1.14.13.127), encoded by WP_040688175.1.
- 3-(2,3-Dihydroxyphenyl)propanoate + O2 -> H+ + 2-Hydroxy-6-oxonona-2,4-diene-1,9-dioate in the cytosol. 2,3-dihydroxypheylpropionate 1,2-dioxygenase (EC 1.13.11.16), encoded by WP_051183299.1.
- H2O + 2-Hydroxy-6-oxonona-2,4-diene-1,9-dioate -> H+ + 2-Oxopent-4-enoate + Succinate in the cytosol. 2-hydroxy-6-ketonona-2,4-dienedioic acid hydrolase (EC 3.7.1.14), encoded by WP_040686244.1.
- Succinyl-CoA + 3-Methylbutanoic acid <-> Succinate + Isovaleryl-CoA in the cytosol. 3-oxoacid CoA-transferase (Succinyl-CoA: 3-methylbutanoate), no gene assigned.
- 4-Methyl-2-oxopentanoate + CoA + Ferredoxin (oxidized form 4:2) <-> CO2 + H+ + Isovaleryl-CoA + Ferredoxin (reduced form 4:2) in the cytosol. 4-methyl-2-oxopentaoate dehydrogenase (ferredoxin), no gene assigned.
- (S)-3-Methyl-2-oxopentanoate + CoA + Ferredoxin (oxidized form 4:2) <-> CO2 + H+ + 2-Methylbutanoyl-CoA + Ferredoxin (reduced form 4:2) in the cytosol. 3-methyl-2-oxopentanoate dehydrogenase (ferredoxin), no gene assigned.
- Propanoyl-CoA + Succinate -> Propionate (n-C3:0) + Succinyl-CoA in the cytosol. Propanoyl-CoA: succinate CoA-transferase (EC 2.8.3.1), encoded by WP_040700051.1.
- ATP + CoA + Propionate (n-C3:0) -> ADP + Phosphate + Propanoyl-CoA in the cytosol. Acetate-CoA ligase (ADP-forming) (EC 6.2.1.13), encoded by WP_040695704.1.
- Succinyl-CoA -> (S)-Methylmalonyl-CoA in the cytosol. Methylmalonyl-CoA mutase, encoded by WP_040687059.1.
- (R)-Methylmalonyl-CoA <-> (S)-Methylmalonyl-CoA in the cytosol. Methylmalonyl-CoA epimerase (EC 5.1.99.1), encoded by WP_051181433.1 or WP_083897690.1.
- Succinyl-CoA -> (R)-Methylmalonyl-CoA in the cytosol. Methylmalonyl-CoA mutase (EC 5.4.99.2), encoded by WP_040687059.1 or WP_040700859.1 or (WP_040690029.1 and WP_051181988.1) or (WP_040700332.1 and WP_051183180.1).
- 5-Dehydro-D-gluconate + H+ + NADPH <-> D-Gluconate + NADP+ in the cytosol. 5-dehydro-D-gluconate reductase (EC 1.1.1.69), encoded by WP_040698687.1.
- ATP + D-Gluconate -> 6-Phospho-D-gluconate + ADP + H+ in the cytosol. Gluconokinase (EC 2.7.1.12), encoded by WP_040695985.1 or WP_040698670.1.
- N-acetylmuramate 6-phosphate + H2O -> N-Acetyl-D-glucosamine 6-phosphate + D-Lactate in the cytosol. N-acetylmuramate 6-phosphate hydrolase (EC 4.2.1.126), encoded by WP_040690693.1.
- N-Acetyl-D-glucosamine 6-phosphate + H2O -> Acetate + D-Glucosamine 6-phosphate in the cytosol. N-acetylglucosamine-6-phosphate deacetylase (EC 3.5.1.25), encoded by WP_040696449.1.
- Methanol + NAD+ <-> Formaldehyde + H+ + NADH in the cytosol. Alcohol dehydrogenase (methanol) (EC 1.1.1.244), encoded by WP_040701047.1.
- D-Glyceraldehyde + H+ + NADH <-> Glycerol + NAD+ in the cytosol. Alcohol dehydrogenase (glycerol) (EC 1.1.1.72), encoded by WP_040688149.1.
- Glycerol + NAD+ -> Dihydroxyacetone + H+ + NADH in the cytosol. Glycerol dehydrogenase (EC 1.1.1.6), encoded by WP_040695312.1.
- ATP + Glycerol -> ADP + Glycerol 3-phosphate + H+ in the cytosol. Glycerol kinase (EC 2.7.1.30), encoded by WP_040688123.1 or WP_040688127.1.
- H2O + NAD+ + Phenylacetaldehyde <-> 2 H+ + NADH + Phenylacetic acid in the cytosol. Aldehyde dehydrogenase (phenylacetaldehyde, NAD) (EC 1.2.1.5), encoded by WP_040689435.1 or WP_040694031.1 or WP_040699106.1 or WP_083897653.1.
- H2O + NADP+ + Propanal -> 2 H+ + NADPH + Propionate (n-C3:0) in the cytosol. Aldehyde dehydrogenase (propanal, NADP), encoded by WP_040690512.1 or WP_040700887.1.
- Butanal + H2O + NAD+ -> Butyrate (n-C4:0) + 2 H+ + NADH in the cytosol. Aldehyde dehydrogenase (butanal, NAD), encoded by WP_040685755.1 or WP_040701521.1.
- Allantoate + 2 H+ + 2 H2O -> CO2 + 2 Ammonium + (-)-Ureidoglycolate in the cytosol. Allantoate amidohydrolase (EC 3.5.3.9), encoded by WP_040689646.1.
- L-Arabinose <-> L-Ribulose in the cytosol. L-arabinose isomerase (EC 5.3.1.4), encoded by WP_040698589.1.
- ATP + L-Ribulose -> ADP + H+ + L-Ribulose 5-phosphate in the cytosol. L-ribulokinase (L-ribulose) (EC 2.7.1.16), encoded by WP_040690117.1 or WP_040698590.1.
- L-Ribulose 5-phosphate <-> D-Xylulose 5-phosphate in the cytosol. L-ribulose-phosphate 4-epimerase (EC 5.1.3.4), encoded by WP_040691201.1 or WP_051182758.1.
- L-Arginine + H2O -> L-Citrulline + Ammonium in the cytosol. Arginine deiminase (EC 3.5.3.6), encoded by WP_040695527.1 or WP_051182144.1.
- H2O + 6pgg c -> D-Glucose 6-phosphate + D-Glucose in the cytosol. 6-phospho-beta-glucosidase, encoded by WP_040689634.1.
- D-Glucose 1-phosphate <-> D-Glucose 6-phosphate in the cytosol. Phosphoglucomutase (EC 5.4.2.5), encoded by WP_040689777.1 or WP_040694241.1 or WP_040699238.1.
- D-Glucose 6-phosphate + UDPglucose -> H+ + Alpha,alpha'-Trehalose 6-phosphate + UDP in the cytosol. Alpha,alpha-trehalose-phosphate synthase (UDP-forming) (EC 2.4.1.15), encoded by WP_085998472.1.
- H2O + Alpha,alpha'-Trehalose 6-phosphate -> Phosphate + Trehalose in the cytosol. Trehalose-phosphatase (EC 3.1.3.12), encoded by WP_040686215.1.
- H2O + Trehalose -> 2 D-Glucose in the cytosol. Alpha,alpha-trehalase (EC 3.2.1.28), no gene assigned.
- D-Glucose <-> D-Fructose in the cytosol. Xylose isomerase (EC 5.3.1.5), encoded by WP_040688152.1.
- ATP + D-Fructose -> ADP + D-Fructose 6-phosphate + H+ in the cytosol. Hexokinase (D-fructose:ATP) (EC 2.7.1.4), encoded by WP_040690130.1 or WP_040701918.1.
- D-Mannose 6-phosphate <-> D-Fructose 6-phosphate in the cytosol. Mannose-6-phosphate isomerase (EC 5.3.1.8), encoded by WP_040686610.1 or WP_040694917.1.
- H2O + Cyclic diguanosine monophosphate -> H+ + 5-Phosphoguanylyl(3->5)guanosine in the cytosol. 3,5-cyclic-nucleotide phosphodiesterase, encoded by WP_040685748.1 or WP_040689000.1 or WP_040690646.1 or WP_040699270.1 or WP_040699448.1 or WP_051183306.1 or WP_083898512.1.
- ATP + Deoxyribose -> 2-Deoxy-D-ribose 5-phosphate + ADP + H+ in the cytosol. Deoxyribokinase (EC 2.7.1.15), encoded by WP_051182114.1.
- 2-Deoxy-D-ribose 5-phosphate -> Acetaldehyde + Glyceraldehyde 3-phosphate in the cytosol. Deoxyribose-phosphate aldolase (EC 4.1.2.4), encoded by WP_040696489.1.
- D-Tagatose 1,6-biphosphate <-> Dihydroxyacetone phosphate + Glyceraldehyde 3-phosphate in the cytosol. Tagatose-bisphosphate aldolase (EC 4.1.2.40), no gene assigned.
- L-Fuculose 1-phosphate <-> Dihydroxyacetone phosphate + L-Lactaldehyde in the cytosol. L-fuculose 1-phosphate aldolase (EC 4.1.2.17), encoded by WP_040690132.1.
- H2O + L-Lactaldehyde + NAD+ -> 2 H+ + L-Lactate + NADH in the cytosol. Lactaldehyde dehydrogenase (EC 1.2.1.22), encoded by WP_040685755.1 or WP_040700887.1 or WP_040701521.1 or WP_051183420.1 or WP_085998621.1.
- D-tartrate -> H2O + Oxaloacetate in the cytosol. D(-)-tartrate dehydratase (EC 4.2.1.81), encoded by WP_040691736.1.
- L-Fucose <-> L-fuculose in the cytosol. L-fucose isomerase (EC 5.3.1.3), encoded by WP_040701410.1.
- ATP + L-fuculose -> ADP + L-Fuculose 1-phosphate + H+ in the cytosol. L-fuculokinase (EC 2.7.1.51), no gene assigned.
- Formyl-CoA + Oxalate <-> Formate + Oxalyl-CoA in the cytosol. Formyl-CoA Transferase (EC 2.8.3.16), encoded by WP_040694999.1 or WP_040699173.1 or WP_040701604.1.
- ATP + D-Fructose 1-phosphate -> ADP + D-Fructose 1,6-bisphosphate + H+ in the cytosol. Fructose-1-phosphate kinase (EC 2.7.1.56), encoded by WP_051183155.1.
- ATP + D-Galactose <-> ADP + Alpha-D-Galactose 1-phosphate + H+ in the cytosol. Galactokinase (EC 2.7.1.6), encoded by WP_083898138.1.
- Alpha-D-Galactose 1-phosphate + UDPglucose <-> D-Glucose 1-phosphate + UDPgalactose in the cytosol. UDPglucose--hexose-1-phosphate uridylyltransferase (EC 2.7.7.12), no gene assigned.
- Maltopentaose + Phosphate <-> D-Glucose 1-phosphate + Maltotetraose in the cytosol. Maltodextrin phosphorylase (maltopentaose) (EC 2.4.1.1), no gene assigned.
- H2O + Maltotetraose -> D-Glucose + Maltotriose in the cytosol. Maltodextrin glucosidase (maltotetraose), no gene assigned.
- H2O + Maltotriose -> D-Glucose + Maltose in the cytosol. Maltodextrin glucosidase (maltotriose) (EC 3.2.1.20), no gene assigned.
- UDPglucose <-> UDPgalactose in the cytosol. UDPglucose 4-epimerase (EC 5.1.3.2), encoded by WP_040685956.1 or WP_040692607.1 or WP_040693778.1 or WP_040695731.1 or WP_040696265.1 or WP_040697765.1 or WP_040698816.1 or WP_040701614.1 or WP_083897955.1.
- Beta D-Galactose -> D-Galactose in the periplasm. Aldose-1-epimerase (EC 5.1.3.3), encoded by WP_085998493.1.
- D-Glucarate -> 5-Dehydro-4-deoxy-D-glucarate + H2O in the cytosol. Glucarate dehydratase (EC 4.2.1.40), encoded by WP_040698679.1.
- 5-Dehydro-4-deoxy-D-glucarate -> 2-Hydroxy-3-oxopropanoate + Pyruvate in the cytosol. 5-dehydro-4-deoxyglucarate aldolase (EC 4.1.2.20), encoded by WP_040701189.1.
- Hydroxypyruvate <-> 2-Hydroxy-3-oxopropanoate in the cytosol. Hydroxypyruvate isomerase (EC 5.3.1.22), encoded by WP_040699295.1.
- 2-Hydroxy-3-oxopropanoate + H+ + NADH <-> (R)-Glycerate + NAD+ in the cytosol. Tartronate semialdehyde reductase (EC 1.1.1.60), encoded by WP_040699296.1 or WP_040701788.1.
- Galactitol 1-phosphate + NAD+ <-> H+ + NADH + D-Tagatose 6-phosphate in the cytosol. Galactitol-1-phosphate dehydrogenase (EC 1.1.1.251, 1.1.1.), encoded by WP_040701400.1.
- ATP + D-Tagatose 6-phosphate -> ADP + H+ + D-Tagatose 1,6-biphosphate in the cytosol. Phosphofructokinase (EC 2.7.1.56), encoded by WP_051182629.1.
- D-Glucuronate <-> D-Fructuronate in the cytosol. Glucuronate isomerase (D-glucuronate) (EC 5.3.1.12), no gene assigned.
- D-Mannonate + NAD+ <-> D-Fructuronate + H+ + NADH in the cytosol. Mannonate oxidoreductase (EC 1.1.1.57), encoded by WP_040689414.1.
- H+ + Hydroxypyruvate + NADH -> (R)-Glycerate + NAD+ in the cytosol. Hydroxypyruvate reductase (NADH) (EC 1.1.1.81), encoded by WP_040692843.1.
- 5-Dehydro-D-gluconate + H+ + NADH <-> L-Idonate + NAD+ in the cytosol. L-idonate 5-dehydrogenase (EC 1.1.1.366), encoded by WP_040698466.1.
- 5-Dehydro-D-gluconate + H+ + NADPH -> L-Idonate + NADP+ in the cytosol. L-indonate 5-dehydrogenase (NADP) (EC 1.1.1.264), encoded by WP_040698466.1.
- Myo-Inositol + NADP+ <-> H+ + NADPH + 2-Inosose in the cytosol. Ketoinositol reductase, encoded by WP_085998602.1.
- H2O + Lactose -> D-Galactose + D-Glucose in the periplasm. B-galactosidase (EC 3.2.1.23), no gene assigned.
- D-Malate + NAD+ -> CO2 + NADH + Pyruvate in the cytosol. Malate decarboxylating oxidoreductase (decarboxylating) (EC 1.1.1.83), encoded by WP_040701679.1 or WP_051183069.1.
- D-Mannonate -> 2-Dehydro-3-deoxy-D-gluconate + H2O in the cytosol. D-mannonate hydrolyase (EC 4.2.1.8), no gene assigned.
- 2-Dehydro-3-deoxy-D-gluconate + ATP -> 2-Dehydro-3-deoxy-D-gluconate 6-phosphate + ADP + H+ in the cytosol. 2-dehydro-3-deoxygluconokinase (EC 2.7.1.45), encoded by WP_040698576.1.
- H+ + NADPH + O2 + Phenylacetyl-CoA -> H2O + NADP+ + Ring 1,2-epoxyphenylacetyl-CoA in the cytosol. Ring 1,2-phenylacetyl-CoA epoxidase (NADPH), no gene assigned.
- Ring 1,2-epoxyphenylacetyl-CoA <-> 2-oxepin-2(3H)-ylideneacetyl-CoA in the cytosol. Ring 1,2-epoxyphenylacetyl-CoA isomerase (oxepin-CoA forming), encoded by WP_040698777.1.
- 2-oxepin-2(3H)-ylideneacetyl-CoA + 2 H2O + NADP+ -> 3-oxo-5,6-dehydrosuberyl-CoA + 2 H+ + NADPH in the cytosol. Oxepin-CoA hydrolase/ 3-oxo-5,6-dehydrosuberyl-CoA semialdehyde dehydrogenase (NADP+), encoded by WP_051182827.1.
- 3-oxo-5,6-dehydrosuberyl-CoA + CoA -> 2,3-dehydroadipyl-CoA + Acetyl-CoA in the cytosol. 3-oxo-5,6-dehydrosuberyl-CoA thiolase (EC 2.3.1.223), encoded by WP_040688165.1 and WP_040698777.1.
- 2,3-dehydroadipyl-CoA + H2O <-> (3S)-3-Hydroxyadipyl-CoA in the cytosol. 2,3-dehydroadipyl-CoA hydratase (EC 4.2.1.17), encoded by WP_040686892.1 or WP_040691122.1 or WP_040692884.1 or WP_040700405.1.
- (3S)-3-Hydroxyadipyl-CoA + NAD+ <-> H+ + NADH + 3-Oxoadipyl-CoA in the cytosol. 3-hydroxyadipyl-CoA dehydrogenase (NAD+) (EC 1.1.1.35), no gene assigned.
- 2-Phosphoglycolate + H2O -> Glycolate + Phosphate in the cytosol. Phosphoglycolate phosphatase (EC 3.1.3.18), encoded by WP_040688214.1 or WP_040690545.1 or WP_040698949.1 or WP_040699238.1.
- Glycolate + Ubiquinone-8 -> Glyoxylate + Ubiquinol-8 in the cytosol. Glycolate oxidase, encoded by WP_040687003.1.
- Glycolate + Menaquinone 8 -> Glyoxylate + Menaquinol 8 in the cytosol. Glycolate oxidase, encoded by WP_040687003.1.
- 2-Demethylmenaquinone 8 + Glycolate -> 2-Demethylmenaquinol 8 + Glyoxylate in the cytosol. Glycolate oxidase, encoded by WP_040687003.1.
- D-Mannose 1-phosphate <-> D-Mannose 6-phosphate in the cytosol. Phosphomannomutase (EC 5.4.2.8), encoded by WP_040686693.1 or WP_040686888.1 or WP_040694941.1.
- H2O + D-Mannose 6-phosphate -> D-Mannose + Phosphate in the cytosol. Mannose 6-phosphate phosphatase, encoded by WP_040689350.1.
- ATP + D-Mannose -> ADP + H+ + D-Mannose 6-phosphate in the cytosol. Hexokinase (D-mannose:ATP) (EC 2.7.1.7), no gene assigned.
- ATP + D-Ribose -> ADP + H+ + Alpha-D-Ribose 5-phosphate in the cytosol. Ribokinase (EC 2.7.1.15), encoded by WP_040689577.1 or WP_051182114.1.
- 2-Oxoglutarate + O2 + Taurine -> Aminoacetaldehyde + CO2 + H+ + Sulfite + Succinate in the cytosol. Taurine dioxygenase (EC 1.14.11.17), encoded by WP_040694169.1 or WP_040695029.1.
- D-Xylose <-> D-Xylulose in the cytosol. Xylose isomerase (EC 5.3.1.5), encoded by WP_040688152.1.
- ATP + D-Xylulose -> ADP + H+ + D-Xylulose 5-phosphate in the cytosol. Xylulokinase (EC 2.7.1.17), encoded by WP_040701398.1 or WP_040701408.1.
- Gamma-glutamyl-gamma-butyraldehyde + H2O + NADP+ <-> Gamma-glutamyl-gamma aminobutyric acid + 2 H+ + NADPH in the cytosol. Gamma-glutamyl-gamma aminobutyric acid dehydrogenase (EC 1.2.1.-), encoded by WP_051183420.1.
- Gamma-glutamyl-gamma aminobutyric acid + H2O -> 4-Aminobutanoate + L-Glutamate in the cytosol. Gamma-glutamyl-gamma-aminobutyric acid hydrolase (EC 3.5.1.94), no gene assigned.
- ATP + L-Glutamate + Putrescine -> ADP + Gamma-glutamyl-putrescine + H+ + Phosphate in the cytosol. Gamma glutamyl putrescine synthase (EC 6.3.1.11), no gene assigned.
- Gamma-glutamyl-putrescine + H2O + O2 -> Gamma-glutamyl-gamma-butyraldehyde + Hydrogen peroxide + Ammonium in the cytosol. Gamma glutamyl putrescine oxidase, encoded by WP_040701677.1.